One subsystem of EMBL GEMs Leptothrix cholodnii SP 6, a genome-scale metabolic model of Leptothrix cholodnii SP 6: 28 reactions and 26 genes.
The model file names no subsystems; reactions are grouped by the subsystem or pathway that their identifiers have in BiGG, VMH, KEGG or MetaCyc, so a group may be only a fragment of its pathway.

1. Acetylornithine deacetylase, EC 3.5.1.16
   N2-Acetyl-L-ornithine + H2O => Acetate + Ornithine  (cytosol)

2. Ornithine carbamoyltransferase, EC 2.1.3.3
   Carbamoyl phosphate + Ornithine <=> L-Citrulline + H+ + Phosphate  (cytosol)
   Genes: WP_012345941.1

3. Argininosuccinate synthase, EC 6.3.4.5
   L-Aspartate + ATP + L-Citrulline => AMP + N(omega)-(L-Arginino)succinate + H+ + Diphosphate  (cytosol)
   Genes: WP_012345946.1

4. Argininosuccinate lyase, EC 4.3.2.1
   N(omega)-(L-Arginino)succinate <=> L-Arginine + Fumarate  (cytosol)
   Genes: WP_012345946.1 or WP_012348102.1

5. Arginine decarboxylase, EC 4.1.1.19
   L-Arginine + H+ => Agmatine + CO2  (cytosol)
   Genes: WP_012346914.1

6. Agmatinase, EC 3.5.3.11
   Agmatine + H2O => Putrescine + Urea  (cytosol)
   Genes: WP_043704153.1

7. Putrescine Transaminase, EC 2.6.1.82
   2-Oxoglutarate + Putrescine => 4-Aminobutanal + L-Glutamate  (cytosol)

8. Aminobutyraldehyde dehydrogenase, EC 1.2.1.3
   4-Aminobutanal + H2O + Nicotinamide adenine dinucleotide => 4-Aminobutanoate + 2 H+ + Nicotinamide adenine dinucleotide - reduced  (cytosol)
   Genes: WP_012345962.1

9. 4-aminobutyrate transaminase, EC 2.6.1.19
   4-Aminobutanoate + 2-Oxoglutarate => L-Glutamate + Succinic semialdehyde  (cytosol)
   Genes: WP_012347029.1

10. N-acetylglutamate synthase, EC 2.3.1.1
   Acetyl-CoA + L-Glutamate => N-Acetyl-L-glutamate + Coenzyme A + H+  (cytosol)
   Genes: WP_012345781.1 or WP_012347254.1

11. Acetylglutamate kinase, EC 2.7.2.8
   N-Acetyl-L-glutamate + ATP => N-Acetyl-L-glutamyl 5-phosphate + ADP  (cytosol)
   Genes: WP_012345576.1

12. N-acetyl-g-glutamyl-phosphate reductase, EC 1.2.1.38
   N-Acetyl-L-glutamate 5-semialdehyde + Nicotinamide adenine dinucleotide phosphate + Phosphate <=> N-Acetyl-L-glutamyl 5-phosphate + H+ + Nicotinamide adenine dinucleotide phosphate - reduced  (cytosol)
   Genes: WP_012345233.1

13. Acetylornithine transaminase, EC 2.6.1.11
   N2-Acetyl-L-ornithine + 2-Oxoglutarate <=> N-Acetyl-L-glutamate 5-semialdehyde + L-Glutamate  (cytosol)
   Genes: WP_012345940.1

14. Glutamate 5-kinase, EC 2.7.2.11
   ATP + L-Glutamate => ADP + L-Glutamate 5-phosphate  (cytosol)
   Genes: WP_012348279.1

15. Glutamate-5-semialdehyde dehydrogenase, EC 1.2.1.41
   L-Glutamate 5-phosphate + H+ + Nicotinamide adenine dinucleotide phosphate - reduced => L-Glutamate 5-semialdehyde + Nicotinamide adenine dinucleotide phosphate + Phosphate  (cytosol)
   Genes: WP_043705963.1

16. L-glutamate 5-semialdehyde dehydratase (spontaneous)
   L-Glutamate 5-semialdehyde => 1-Pyrroline-5-carboxylate + H+ + H2O  (cytosol)
   Genes: none (spontaneous)

17. 1-pyrroline-5-carboxylate dehydrogenase, EC 1.5.1.12
   1-Pyrroline-5-carboxylate + 2 H2O + Nicotinamide adenine dinucleotide => L-Glutamate + H+ + Nicotinamide adenine dinucleotide - reduced  (cytosol)
   Genes: WP_012346656.1

18. Pyrroline-5-carboxylate reductase, EC 1.5.1.2
   1-Pyrroline-5-carboxylate + 2 H+ + Nicotinamide adenine dinucleotide phosphate - reduced => Nicotinamide adenine dinucleotide phosphate + L-Proline  (cytosol)
   Genes: WP_012346655.1

19. Proline dehydrogenase, EC 1.5.99.8
   Flavin adenine dinucleotide oxidized + L-Proline => 1-Pyrroline-5-carboxylate + Flavin adenine dinucleotide reduced + H+  (cytosol)
   Genes: WP_012346656.1

20. Succinate-semialdehyde dehydrogenase (NAD), EC 1.2.1.24
   H2O + Nicotinamide adenine dinucleotide + Succinic semialdehyde => 2 H+ + Nicotinamide adenine dinucleotide - reduced + Succinate  (cytosol)
   Genes: WP_012347030.1

21. Succinate-semialdehyde dehydrogenase (NADP), EC 1.2.1.79
   H2O + Nicotinamide adenine dinucleotide phosphate + Succinic semialdehyde => 2 H+ + Nicotinamide adenine dinucleotide phosphate - reduced + Succinate  (cytosol)
   Genes: WP_012345890.1 or WP_012347030.1

22. L Arginine pyruvate transaminase, EC 2.6.1.84
   L-Arginine + Pyruvate <=> L-Alanine + 2-Oxoarginine  (cytosol)
   Genes: WP_012345063.1

23. Oxoarginine decarboxylase, EC 4.1.1.75
   H+ + 2-Oxoarginine => CO2 + 4-Guanidinobutanal  (cytosol)

24. 4 Guanidinobutanoate, EC 1.2.1.54
   H2O + Nicotinamide adenine dinucleotide + 4-Guanidinobutanal => 2 H+ + Nicotinamide adenine dinucleotide - reduced + 4 Guanidinobutanoate  (cytosol)
   Genes: WP_012346765.1

25. 4-Guanidinobutanoate amidinohydrolase, EC 3.5.3.7
   H2O + 4 Guanidinobutanoate => 4-Aminobutanoate + Urea  (cytosol)

26. Ornithine cyclodeaminase, EC 4.3.1.12
   Ornithine => Ammonium + L-Proline  (cytosol)
   Genes: WP_012345316.1 or WP_012349336.1

27. Aminopeptidase (pro-gly)
   H2O + L-Prolinylglycine => Glycine + L-Proline  (cytosol)
   Genes: WP_012346792.1 or WP_012347616.1

28. Carbamoyl-phosphate synthase (glutamine-hydrolysing), EC 6.3.5.5
   2 ATP + L-Glutamine + H2O + Bicarbonate => 2 ADP + Carbamoyl phosphate + L-Glutamate + 2 H+ + Phosphate  (cytosol)
   Genes: WP_012347841.1 or WP_012347842.1 or (WP_012347841.1 and WP_012347842.1)

Subsystem: Arginine and proline metabolism